NAD(+) biosynthesis in Cetobacterium somerae ATCC BAA-474

Class: Cofactor biosynthesis. Proteins placed by automatic annotation (unreviewed entries).

Sub-pathway: nicotinate D-ribonucleotide from nicotinate
Step 1 of 1: nicotinate phosphoribosyltransferase (EC 6.3.4.21). Genes: HMPREF0202_00345 (U7VEX3)
  5-phospho-alpha-D-ribose 1-diphosphate + nicotinate + ATP + H2O = nicotinate beta-D-ribonucleotide + ADP + phosphate + diphosphate [RHEA:36163]

Sub-pathway: deamido-NAD(+) from nicotinate D-ribonucleotide
Step 1 of 1: nicotinate-nucleotide adenylyltransferase (EC 2.7.7.18). Genes: nadD (HMPREF0202_00371, U7VDU5)
  nicotinate beta-D-ribonucleotide + ATP + H(+) = deamido-NAD(+) + diphosphate [RHEA:22860]

Sub-pathway: NAD(+) from deamido-NAD(+) (ammonia route)
Step 1 of 1: NAD(+) synthase (EC 6.3.1.5). Genes: nadE (HMPREF0202_00725, U7VEW6)
  deamido-NAD(+) + NH4(+) + ATP = AMP + diphosphate + NAD(+) + H(+) [RHEA:21188]
